Pentose phosphate pathway in Thioclava marina 11 10 0 13
Subsystem of EMBL GEMs Thioclava marina 11 10 0 13, a genome-scale metabolic model of Thioclava marina 11 10 0 13. It holds 12 reactions and 11 genes.
The model file names no subsystems; reactions are grouped by the subsystem or pathway that their identifiers have in BiGG, VMH, KEGG or MetaCyc, so a group may be only a fragment of its pathway.

reaction | equation | compartment | EC | gene rule | PMID
FBA3: Sedoheptulose 1,7-bisphosphate D-glyceraldehyde-3-phosphate-lyase | Sedoheptulose 1,7-bisphosphate ⇌ Dihydroxyacetone phosphate + D-Erythrose 4-phosphate | cytosol | 4.1.2.13 | WP_078573062.1 or WP_078573205.1 | -
TALA: Transaldolase | Glyceraldehyde 3-phosphate + Sedoheptulose 7-phosphate ⇌ D-Erythrose 4-phosphate + D-Fructose 6-phosphate | cytosol | 2.2.1.2 | WP_078525846.1 | -
TKT2: Transketolase | D-Erythrose 4-phosphate + D-Xylulose 5-phosphate ⇌ D-Fructose 6-phosphate + Glyceraldehyde 3-phosphate | cytosol | 2.2.1.1 | WP_078573371.1 or WP_078574206.1 | -
TKT1: Transketolase | Alpha-D-Ribose 5-phosphate + D-Xylulose 5-phosphate ⇌ Glyceraldehyde 3-phosphate + Sedoheptulose 7-phosphate | cytosol | 2.2.1.1 | WP_078573371.1 or WP_078574206.1 | -
G6PDH2r: Glucose 6-phosphate dehydrogenase | D-Glucose 6-phosphate + NADP+ ⇌ 6-phospho-D-glucono-1,5-lactone + H+ + NADPH | cytosol | 1.1.1.49 | WP_078574953.1 | -
PGL: 6-phosphogluconolactonase | 6-phospho-D-glucono-1,5-lactone + H2O → 6-Phospho-D-gluconate + H+ | cytosol | 3.1.1.31 | WP_078529985.1 | -
EDD: 6-phosphogluconate dehydratase | 6-Phospho-D-gluconate → 2-Dehydro-3-deoxy-D-gluconate 6-phosphate + H2O | cytosol | 4.2.1.12 | WP_078529990.1 | -
EDA: 2-dehydro-3-deoxy-phosphogluconate aldolase | 2-Dehydro-3-deoxy-D-gluconate 6-phosphate → Glyceraldehyde 3-phosphate + Pyruvate | cytosol | 4.1.2.55 | WP_078529991.1 | -
G6PI: Glucose 6 phosphate isomerase | D-Glucose 6-phosphate ⇌ Beta D glucose 6 phosphate | cytosol | 5.3.1.9 | - | -
G6PBDH: Beta-D-Glucose-6-phosphate NADP+ 1-oxoreductase | NADP+ + Beta D glucose 6 phosphate → 6-phospho-D-glucono-1,5-lactone + H+ + NADPH | cytosol | 1.1.1.49 | WP_078574953.1 | -
RPI: Ribose-5-phosphate isomerase | Alpha-D-Ribose 5-phosphate ⇌ D-Ribulose 5-phosphate | cytosol | 5.3.1.6 | WP_078530753.1 | -
RPE: Ribulose 5-phosphate 3-epimerase | D-Ribulose 5-phosphate ⇌ D-Xylulose 5-phosphate | cytosol | 5.1.3.1 | WP_078527445.1 | -